Responses to stimuli: biotic stimuli and stresses

Organism: Chondrus crispus
Source: Plant Reactome R-CCR-9612650; GO: response to stimulus (GO:0050896)

Inferred computationally, by protein orthology, from the curated rice pathway; names of forms and residue numbers follow that pathway's proteins.

Sub-pathways:
- Recognition of fungal and bacterial pathogens and immunity response

Members (sub-pathways included) (2): CHC_T00000146001, CHC_T00008473001